sm00_JCVI-syn3A (BeeAnka/EFMlrs): Reactions with no subsystem
Organism: synthetic bacterium JCVI-Syn3A
47 reactions and 37 genes.

1. GAPDP
   Glyceraldehyde 3-phosphate + H2O + NADP+ => 3-Phospho-D-glycerate + 2 H+ + NADPH  (cytosol)
   Genes: MMSYN1_0451

2. PGK2
   3-Phospho-D-glyceroyl phosphate + DADP <=> 3-Phospho-D-glycerate + DATP  (cytosol)
   Genes: MMSYN1_0606

3. PGK3
   3-Phospho-D-glyceroyl phosphate + GDP <=> 3-Phospho-D-glycerate + GTP  (cytosol)
   Genes: MMSYN1_0606

4. PGK4
   3-Phospho-D-glyceroyl phosphate + DGDP <=> 3-Phospho-D-glycerate + DGTP  (cytosol)
   Genes: MMSYN1_0606

5. DNAP
   137 ATP + 38 DATP + 12 DCTP + 12 DGTP + 38 DTTP + 137 H2O => DNA + 137 ADP + 137 H+ + 137 Phosphate + 100 Diphosphate  (cytosol)

6. BIOMASS
   0.022954 1,2-diacylglycerol + 2.1e-05 Acyl carrier protein + 0.001776 DNA + 0.005039 RNA + 0.008658 L-Alanine + 0.002484 L-Arginine + 0.006266 L-Asparagine + 0.005442 L-Aspartate + 25.0033 ATP + 0.004658 Calcium + 0.039664 cholesterol + 0.055853 Chloride + 0.02097 cardiolipin + 0.000158 CoA + 0.001095 CTP + 0.000621 L-Cysteine + 1e-06 dUTPase + 5.7e-05 DATP + 3.8e-05 DCTP + 2.2e-05 DGTP + 6.8e-05 DTTP + 0.020433 fatty acid + 0.00021 FAD + 0.017299 Gal-DAG + 0.003283 L-Glutamine + 0.005754 L-Glutamate + 0.009022 Glycine + 0.00219 GTP + 25 H2O + 0.001213 L-Histidine + 0.008749 L-Isoleucine + 0.84016 Potassium + 0.008533 L-Leucine + 0.004288 lipogalactan + 0.009073 L-Lysine + 0.001765 L-Methionine + 0.00021 5,10-methenyltetrahydrofolate tri-L-glutamate + 0.007763 Magnesium + 0.057153 Sodium + 0.000105 NADP+ + 0.039359 phosphatidylglycerol + 0.002961 L-Phenylalanine + 0.003023 L-Proline + 0.012567 protein + 0.00021 pyridoxal phosphate + 0.006713 L-Serine + 0.006344 spermine + 0.006481 triacylglycerol + 0.00021 thiamin diphosphate + 0.006002 L-Threonine + 0.000415 L-Tryptophan + 0.002284 L-Tyrosine + 0.00219 UTP + 0.007066 L-Valine => 25 ADP + Biomass: total + 25 H+ + 24.9609 Phosphate  (cytosol)

7. NADH oxidase (NOX), EC 1.6.3.1, 1.6.3.3
   2 H+ + 2 NADH + O2 => 2 H2O + 2 NAD+  (cytosol)

8. DGSNK
   ATP + Deoxyguanosine => ADP + DGMP + H+  (cytosol)
   Genes: MMSYN1_0330 or MMSYN1_0382

9. DCYTK
   ATP + Deoxycytidine => ADP + DCMP + H+  (cytosol)
   Genes: MMSYN1_0330 or MMSYN1_0382

10. TMPK
   ATP + DTMP => ADP + DTDP  (cytosol)
   Genes: MMSYN1_0045

11. PYK8
   DTDP + H+ + Phosphoenolpyruvate => DTTP + Pyruvate  (cytosol)
   Genes: MMSYN1_0221

12. PDH_E1
   H+ + lipoyl-PdhC + Pyruvate => S-acetyldihydrolipoyl-PdhC + CO2  (cytosol)

13. PDH_E2
   S-acetyldihydrolipoyl-PdhC + CoA => Acetyl-CoA + dihydrolipoyl-PdhC  (cytosol)
   Genes: MMSYN1_0227

14. PDH_E3
   dihydrolipoyl-PdhC + NAD+ => H+ + lipoyl-PdhC + NADH  (cytosol)
   Genes: MMSYN1_0228

15. PDH_acald
   Acetaldehyde + CoA + lipoyl-PdhC => Acetyl-CoA + dihydrolipoyl-PdhC  (cytosol)
   Genes: MMSYN1_0227

16. PYK9
   DUDP + H+ + Phosphoenolpyruvate => DUTP + Pyruvate  (cytosol)
   Genes: MMSYN1_0221

17. CTPDP
   CTP + H2O => CMP + H+ + Diphosphate  (cytosol)

18. FAKr
   ATP + fatty acid => ADP + acyl phosphate  (cytosol)
   Genes: MMSYN1_0420 and MMSYN1_0616 and MMSYN1_0617

19. ACPPAT
   Acyl carrier protein + acyl phosphate => ACP-R + Phosphate  (cytosol)
   Genes: MMSYN1_0419

20. APG3PAT
   acyl phosphate + Glycerol 3-phosphate => 1-acyl-glycerol 3-phosphate + Phosphate  (cytosol)
   Genes: MMSYN1_0117

21. DASYN
   CTP + H+ + phosphatidic acid => CDP-diacylglycerol + Diphosphate  (cytosol)
   Genes: MMSYN1_0304

22. PGSA
   CDP-diacylglycerol + Glycerol 3-phosphate => CMP + H+ + phosphatidylglycerol 3-phosphate  (cytosol)
   Genes: MMSYN1_0875

23. PGPP
   H2O + phosphatidylglycerol 3-phosphate => phosphatidylglycerol + Phosphate  (cytosol)
   Genes: MMSYN1_0214

24. CLPNS
   2 phosphatidylglycerol => cardiolipin + Glycerol  (cytosol)
   Genes: MMSYN1_0147

25. PAPA
   H2O + phosphatidic acid => 1,2-diacylglycerol + Phosphate  (cytosol)

26. DAGGALT
   1,2-diacylglycerol + UDP-galactofuranose => Gal-DAG + H+ + UDP  (cytosol)
   Genes: MMSYN1_0114 or MMSYN1_0697

27. DAGPST
   1,2-diacylglycerol + UDP-galactan => H+ + lipogalactan + UDP  (cytosol)
   Genes: MMSYN1_0114

28. PSSYN
   88 UDP-galactofuranose => 87 H+ + 87 UDP + UDP-galactan  (cytosol)
   Genes: MMSYN1_0113

29. NCTPPRT
   H+ + Nicotinate + 5-Phospho-alpha-D-ribose 1-diphosphate => Nicotinate D-ribonucleotide + Diphosphate  (cytosol)
   Genes: MMSYN1_0614

30. NADS
   ATP + Deamino-NAD+ + NH3 => AMP + NAD+ + Diphosphate  (cytosol)
   Genes: MMSYN1_0378

31. NADHK
   ATP + NADH => ADP + H+ + NADPH  (cytosol)
   Genes: MMSYN1_0259

32. MTHFC
   H2O + 5,10-methenyltetrahydrofolate tri-L-glutamate => 10-formyltetrahydrofolate tri-L-glutamate + H+  (cytosol)
   Genes: MMSYN1_0684

33. RNAP
   68 ATP + 20 CTP + 25 GTP + 41 H2O + 28 UTP => RNA + 41 ADP + 41 H+ + 41 Phosphate + 100 Diphosphate  (cytosol)

34. RNA_degrad
   RNA + 100 H2O => 27 AMP + 20 CMP + 25 GMP + 100 H+ + 28 UMP  (cytosol)

35. Kt6
   ATP [cytosol] + H2O [cytosol] + Potassium [extracellular space] + Sodium [cytosol] => ADP [cytosol] + H+ [cytosol] + Potassium [cytosol] + Sodium [extracellular space] + Phosphate [cytosol]
   Genes: MMSYN1_0685 and MMSYN1_0686

36. PYK7
   DCDP + H+ + Phosphoenolpyruvate => DCTP + Pyruvate  (cytosol)
   Genes: MMSYN1_0221

37. DCTPDP
   DCTP + H2O => DCMP + H+ + Diphosphate  (cytosol)

38. DCTPMP
   DCTP + H2O => DCDP + H+ + Phosphate  (cytosol)

39. DCDPMP
   DCDP + H2O => DCMP + H+ + Phosphate  (cytosol)

40. CTPSDUMP
   ATP + DUMP + L-Glutamine + H2O => ADP + DCMP + L-Glutamate + 2 H+ + Phosphate  (cytosol)
   Genes: MMSYN1_0129

41. 5FTHFPGS
   5-Formyltetrahydrofolate + 2 ATP + 2 L-Glutamate => 5-formyltetrahydrofolate tri-L-glutamate + 2 ADP + 2 H+ + 2 Phosphate  (cytosol)
   Genes: MMSYN1_0823

42. GLNTRAT2
   L-Asparagine + ATP + L-glutamyl-tRNA(Gln) + H2O => ADP + L-Aspartate + L-Glutaminyl-tRNA(Gln) + H+ + Phosphate  (cytosol)
   Genes: MMSYN1_0687 and MMSYN1_0688 and MMSYN1_0689

43. Protein_transl
   23 L-Alanyl-tRNA(Ala) + 12 L-Arginyl-tRNA(Arg) + 27 L-Asparaginyl-tRNA(Asn) + 23 L-Aspartyl-tRNA(Asp) + 896 ATP + 2 L-Cysteinyl-tRNA(Cys) + N-formylmethionyl-tRNA(Met) + 15 L-Glutaminyl-tRNA(Gln) + 27 L-Glutamyl-tRNA(Glu) + 21 Glycyl-tRNA(Gly) + 899 H2O + 5 L-Histidyl-tRNA(His) + 36 L-Isoleucyl-tRNA(Ile) + 36 L-Leucyl-tRNA(Leu) + 39 L-lysyl-tRNA(Lys) + 7 L-methionyl-tRNA(Met) + 16 L-Phenylalanyl-tRNA(Phe) + 11 L-Prolyl-tRNA(Pro) + 23 L-Seryl-tRNA(Ser) + 22 L-Threonyl-tRNA(Thr) + 3 L-Tryptophanyl-tRNA(Trp) + 13 L-Tyrosyl-tRNA(Tyr) + 24 L-Valyl-tRNA(Val) => 896 ADP + Formate + 1282 H+ + L-Methionine + 896 Phosphate + protein + 23 TRNA(Ala) + 12 TRNA(Arg) + 27 TRNA(Asn) + 23 TRNA(Asp) + 2 TRNA(Cys) + 15 TRNA(Gln) + 27 tRNA(Glu) + 21 TRNA(Gly) + 5 TRNA(His) + 36 TRNA(Ile) + 36 TRNA(Leu) + 39 TRNA(Lys) + 8 TRNA(Met) + 16 TRNA(Phe) + 11 TRNA(Pro) + 23 TRNA(Ser) + 22 TRNA(Thr) + 3 TRNA(Trp) + 13 TRNA(Tyr) + 24 TRNA(Val)  (cytosol)
   Genes: MMSYN1_0201 and MMSYN1_0650

44. Protein_degrad
   225 ATP + 609 H2O + protein => 225 ADP + 23 L-Alanine + 12 L-Arginine + 27 L-Asparagine + 23 L-Aspartate + 2 L-Cysteine + 15 L-Glutamine + 27 L-Glutamate + 21 Glycine + 225 H+ + 5 L-Histidine + 36 L-Isoleucine + 36 L-Leucine + 39 L-Lysine + 7 L-Methionine + 16 L-Phenylalanine + 225 Phosphate + 11 L-Proline + 23 L-Serine + 22 L-Threonine + 3 L-Tryptophan + 13 L-Tyrosine + 24 L-Valine  (cytosol)
   Genes: MMSYN1_0394

45. GHMT
   L-Serine + tetrahydrofolate tri-L-glutamate => Glycine + H2O + 5,10-methylenetetrahydrofolate tri-L-glutamate  (cytosol)
   Genes: MMSYN1_0799

46. ACP_transl
   2 L-Alanyl-tRNA(Ala) + 3 L-Arginyl-tRNA(Arg) + 3 L-Asparaginyl-tRNA(Asn) + 8 L-Aspartyl-tRNA(Asp) + 169 ATP + N-formylmethionyl-tRNA(Met) + 3 L-Glutaminyl-tRNA(Gln) + 6 L-Glutamyl-tRNA(Glu) + 3 Glycyl-tRNA(Gly) + 172 H2O + 7 L-Isoleucyl-tRNA(Ile) + 13 L-Leucyl-tRNA(Leu) + 7 L-lysyl-tRNA(Lys) + 2 L-methionyl-tRNA(Met) + L-Phenylalanyl-tRNA(Phe) + 6 L-Seryl-tRNA(Ser) + 3 L-Threonyl-tRNA(Thr) + L-Tyrosyl-tRNA(Tyr) + 4 L-Valyl-tRNA(Val) => 169 ADP + apoprotein (acyl carrier protein) + Formate + 242 H+ + L-Methionine + 169 Phosphate + 2 TRNA(Ala) + 3 TRNA(Arg) + 3 TRNA(Asn) + 8 TRNA(Asp) + 3 TRNA(Gln) + 6 tRNA(Glu) + 3 TRNA(Gly) + 7 TRNA(Ile) + 13 TRNA(Leu) + 7 TRNA(Lys) + 3 TRNA(Met) + TRNA(Phe) + 6 TRNA(Ser) + 3 TRNA(Thr) + TRNA(Tyr) + 4 TRNA(Val)  (cytosol)
   Genes: MMSYN1_0201 and MMSYN1_0621 and MMSYN1_0650

47. dUTPase_transl
   4 L-Alanyl-tRNA(Ala) + 2 L-Arginyl-tRNA(Arg) + 28 L-Asparaginyl-tRNA(Asn) + 9 L-Aspartyl-tRNA(Asp) + 387 ATP + 2 L-Cysteinyl-tRNA(Cys) + N-formylmethionyl-tRNA(Met) + 9 L-Glutaminyl-tRNA(Gln) + 13 L-Glutamyl-tRNA(Glu) + 3 Glycyl-tRNA(Gly) + 389 H2O + L-Histidyl-tRNA(His) + 22 L-Isoleucyl-tRNA(Ile) + 16 L-Leucyl-tRNA(Leu) + 15 L-lysyl-tRNA(Lys) + 12 L-Phenylalanyl-tRNA(Phe) + L-Prolyl-tRNA(Pro) + 9 L-Seryl-tRNA(Ser) + 5 L-Threonyl-tRNA(Thr) + 3 L-Tryptophanyl-tRNA(Trp) + 10 L-Tyrosyl-tRNA(Tyr) + 2 L-Valyl-tRNA(Val) => 387 ADP + dUTPase + Formate + 554 H+ + 387 Phosphate + 4 TRNA(Ala) + 2 TRNA(Arg) + 28 TRNA(Asn) + 9 TRNA(Asp) + 2 TRNA(Cys) + 9 TRNA(Gln) + 13 tRNA(Glu) + 3 TRNA(Gly) + TRNA(His) + 22 TRNA(Ile) + 16 TRNA(Leu) + 15 TRNA(Lys) + TRNA(Met) + 12 TRNA(Phe) + TRNA(Pro) + 9 TRNA(Ser) + 5 TRNA(Thr) + 3 TRNA(Trp) + 10 TRNA(Tyr) + 2 TRNA(Val)  (cytosol)
   Genes: MMSYN1_0201 and MMSYN1_0447